Organism: Rattus norvegicus (translated from human by orthology)
Modification: deacetylation

Substrates and sites (the sources may list a subunit or partner of the modifying enzyme):
1. Akt1: Lys14 [SIGNOR; PMID 21775285]
2. Tp53: Lys384 [SIGNOR; PMID 19047049]

Enzyme: A0A8I6A306